Cell cycle organisation > cytokinesis > cell-plate formation
Cenchrus purpureus, MapMan bin assignment (PLAZA 5.0)

Identifier: 13.4.2
Parent bin: Cell cycle organisation > cytokinesis
Child terms with annotated genes: Cell cycle organisation > cytokinesis > cell-plate formation > protein kinase (alpha-AURORA/AUR) (2); Cell cycle organisation > cytokinesis > cell-plate formation > alpha-AURORA kinase activator (TPXL2/3) (2); Cell cycle organisation > cytokinesis > cell-plate formation > SNARE cell-plate vesicle fusion complex (16); Cell cycle organisation > cytokinesis > cell-plate formation > cell-plate-SNARE assembly protein (SEC11/KEULE) (7); Cell cycle organisation > cytokinesis > cell-plate formation > cell plate maturation factor (AIR9) (2); Cell cycle organisation > cytokinesis > cell-plate formation > phragmoplastin (DRP1) (14); Cell cycle organisation > cytokinesis > cell-plate formation > phragmoplastin-interacting factor (PHIP1) (3)

Cell cycle organisation > cytokinesis > cell-plate formation > protein kinase (alpha-AURORA/AUR) (2):
GWHGAORA040999, GWHGAORA033944

Cell cycle organisation > cytokinesis > cell-plate formation > alpha-AURORA kinase activator (TPXL2/3) (2):
- GWHGAORA017528
- GWHGAORA053823

Cell cycle organisation > cytokinesis > cell-plate formation > SNARE cell-plate vesicle fusion complex (16):
- GWHGAORA003801
- GWHGAORA003821
- GWHGAORA008317
- GWHGAORA008384
- GWHGAORA009352
- GWHGAORA019549
- GWHGAORA026339
- GWHGAORA034423
- GWHGAORA038762
- GWHGAORA047005
- GWHGAORA047046
- GWHGAORA047211
- GWHGAORA050505
- GWHGAORA051028
- GWHGAORA063930
- GWHGAORA065025

Cell cycle organisation > cytokinesis > cell-plate formation > cell-plate-SNARE assembly protein (SEC11/KEULE) (7):
GWHGAORA012606, GWHGAORA012632, GWHGAORA017481, GWHGAORA017494, GWHGAORA023960, GWHGAORA043706, GWHGAORA053771

Cell cycle organisation > cytokinesis > cell-plate formation > cell plate maturation factor (AIR9) (2):
- GWHGAORA009966
- GWHGAORA046664

Cell cycle organisation > cytokinesis > cell-plate formation > phragmoplastin (DRP1) (14):
GWHGAORA003836, GWHGAORA008700, GWHGAORA018512, GWHGAORA019380, GWHGAORA026142, GWHGAORA028389, GWHGAORA028415, GWHGAORA032067, GWHGAORA038779, GWHGAORA044345, GWHGAORA047573, GWHGAORA051215, GWHGAORA051237, GWHGAORA052727

Cell cycle organisation > cytokinesis > cell-plate formation > phragmoplastin-interacting factor (PHIP1) (3):
GWHGAORA026043, GWHGAORA028076, GWHGAORA054222
